Organism: Cardamine hirsuta
Source: MapMan bin assignment (PLAZA 5.0)

Genes assigned to this bin (4):
CARHR133930, CARHR169820, CARHR166030, CARHR084230

MapMan bin: Protein modification > phosphorylation > TKL protein kinase superfamily > protein kinase (Crinkly-like)
Identifier: 18.4.1.26
Parent bin: Protein modification > phosphorylation > TKL protein kinase superfamily
